Organism: Pisum sativum
Source: MapMan bin assignment (PLAZA 5.0)

Genes assigned to this bin (1):
- Psat6g184480

MapMan bin: Coenzyme metabolism > tetrahydrofolate metabolism > p-aminobenzoate biosynthesis > aminodeoxychorismate synthase
Identifier: 7.5.1.1
Parent bin: Coenzyme metabolism > tetrahydrofolate metabolism > p-aminobenzoate biosynthesis
